Organism: Oryza brachyantha
Source: MapMan bin assignment (PLAZA 5.0)

Genes assigned to this bin (1):
- OB10G25010

MapMan bin: Cellular respiration > oxidative phosphorylation > NADH dehydrogenase complex > non-core modules > beta subcomplex > component NDUFB8
Identifier: 2.4.1.4.2.6
Parent bin: Cellular respiration > oxidative phosphorylation > NADH dehydrogenase complex > non-core modules > beta subcomplex
